# Tight junction - Neogale vison (American mink)
KEGG pathway nvs04530
Organism: Neogale vison (American mink) (Eukaryotes > Animals > Mammals > Carnivora)
Derived from the reference map by orthology, which does not show that the pathway is active here.
Class: Cellular Processes > Cellular community - eukaryotes

Tight junctions (TJs) are essential for establishing a selectively permeable barrier to diffusion through the paracellular space between neighboring cells. TJs are composed of at least three types of transmembrane protein -occludin, claudin and junctional adhesion molecules (JAMs)- and a cytoplasmic 'plaque' consisting of many different proteins that form large complexes. These are proposed to be involved in junction assembly, barrier regulation, cell polarity, gene transcription, and other pathways.

[Interactions and regulation (reference wiring, genes placed by orthology)]
- CRB3 binds PARD6G/PARD6A/PARD6B and PALS1.
- PARD6G/PARD6A/PARD6B binds PALS1 and PRKCI/PRKCZ.
- PRKCI/PRKCZ binds AMOT/AMOTL2/AMOTL1.
- PRKCI/PRKCZ activates PARD3 and LLGL2/LLGL1 by phosphorylation.
- AMOT/AMOTL2/AMOTL1 inhibits ARHGAP17/122889845 [ARHGAP17].
- ARHGAP17/122889845 [ARHGAP17] inhibits CDC42/122901810 [CDC42] and RAC1.
- PARD3 inhibits TIAM1.
- TIAM1 activates RAC1.
- LLGL2/LLGL1 binds DLG1 and SCRIB.
- PALS1 binds MPP4, PATJ and MPDZ.
- PATJ binds AMOT/AMOTL2/AMOTL1.
- MPDZ binds AMOT/AMOTL2/AMOTL1.
- CDC42/122901810 [CDC42] activates PARD6G/PARD6A/PARD6B.
- PPP2CB group (PPP2CB, PPP2R1A, PPP2R1B, PPP2R2B, PPP2R2A, PPP2R2C, PPP2R2D, 122891679 [PPP2C]) inhibits PRKCI/PRKCZ by dephosphorylation.
- NF2 inhibits AMOT/AMOTL2/AMOTL1.
- CLDN23 group (CLDN23, CLDN6, CLDN15, CLDN9, CLDN4, CLDN3, CLDN2, CLDN34, CLDN19, CLDN5, CLDN20, CLDN12, CLDN7, CLDN10, CLDN1, CLDN18, CLDN14, CLDN8, CLDN17, CLDN11, CLDN16, CLDN25, 122889145 [CLDN], 122889146 [CLDN], 122901196 [CLDN]) binds CLDN23 group.
- CLDN23 group binds TJP3, PARD3 and TJP1.
- TJP3 binds PATJ.
- TJP1 binds TJAP1.
- TJAP1 binds the complex of DLG3 + DLG2.
- TJP1 binds CGN and CGNL1.
- CGN activates GATA4.
- CGN inhibits ARHGEF2.
- ARHGEF2 activates RHOA.
- RHOA activates GATA4.
- GATA4 induces expression of CLDN23 group.
- CGNL1 inhibits ARHGEF2.
- OCLN binds OCLN.
- OCLN binds PARD3 and TJP1.
- F11R/JAM2/JAM3 binds F11R/JAM2/JAM3.
- F11R/JAM2/JAM3 binds PARD3 and TJP1.
- POPDC1 binds POPDC1.
- POPDC1 binds TJP1.
- NEDD4 group (NEDD4, NEDD4L, 122906928 [NEDD4L], 122906929 [NEDD4L], 122906930 [NEDD4L]) ubiquitinates DLG3.
- MARVELD3 binds MARVELD3.
- MARVELD3 inhibits MAP3K1.
- MAP3K1 activates MAPK10/MAPK8/MAPK9 by phosphorylation.
- MAPK10/MAPK8/MAPK9 activates JUN by phosphorylation.
- JUN induces expression of CD1D group (CD1D, 122918028 [CD1], 122918029 [CD1], 122918031 [CD1], 122918032 [CD1], 122918033 [CD1], 122918034 [CD1], 122918035 [CD1], 122918868 [CD1]).
- TJP1 inhibits YBX3/122896632 [CSDA]/122896633 [CSDA].
- CFTR binds TJP1 and NHERF1.
- NHERF1 binds EZR/RDX/MSN.
- EZR/RDX/MSN binds ACTB/ACTG1.
- HSPA4 inhibits TJP1.
- The complex of CDK4 + SYMPK + YBX3/122896632 [CSDA]/122896633 [CSDA] binds CDK4.
- The complex of CDK4 + SYMPK + YBX3/122896632 [CSDA]/122896633 [CSDA] activates CCND1.
- The complex of CDK4 + SYMPK + YBX3/122896632 [CSDA]/122896633 [CSDA] induces expression of PCNA.
- The complex of CDK4 + SYMPK + YBX3/122896632 [CSDA]/122896633 [CSDA] represses expression of ERBB2 and RUNX1.
- Calcium cation activates MAP3K5.
- MAP3K5 activates MAP2K7.
- MAP2K7 activates MAPK10/MAPK8/MAPK9.
- MAPK10/MAPK8/MAPK9 activates SRC.
- SRC activates TJP1 and OCLN by phosphorylation.
- PRKCE activates EZR/RDX/MSN by phosphorylation.
- TJP1 binds HCLS1/CTTN and VASP.
- CGN binds ARHGEF18.
- ARHGEF18 activates RHOA.
- ARHGEF18 binds PATJ.
- RHOA activates ROCK1/ROCK2.
- ROCK1/ROCK2 activates MYL2.
- HCLS1/CTTN binds ACTR2 group (ACTR2, ACTR3, ACTR3B, ARPC5L, ARPC5, ARPC4, ARPC3, ARPC1B, ARPC1A, ARPC2, 122910643 [ARPC3], 122918582 [ARPC1A_B]), ACTB/ACTG1 and WHAMM/WAS.
- PPP2CB group inhibits OCLN by dephosphorylation.
- The complex of ACTR2 group + ACTB/ACTG1 + WHAMM/WAS binds ACTR2 group.
- PARD3 activates PATJ.
- RAB13 inhibits PRKACB/PRKACA.
- PRKACB/PRKACA activates VASP by phosphorylation.
- IGSF5 binds IGSF5.
- IGSF5 binds MAGI1.
- MAGI1 binds SYNPO and ACTN1/ACTN4.
- ACTN1/ACTN4 binds MICALL2.
- MICALL2 binds RAB8A/RAB8B and RAB13.
- PRKCI/PRKCZ inhibits EPB41L4B by phosphorylation.
- PRKCI/PRKCZ binds PARD6G/PARD6A/PARD6B.
- PRKCI/PRKCZ activates STK11 by phosphorylation.
- EPB41L4B activates ARHGEF18.
- STK11 activates PRKAA1 group (PRKAA1, PRKAA2, PRKAB2, PRKAB1, PRKAG1, PRKAG3, PRKAG2) by phosphorylation.
- STK11 activates ARHGEF18.
- PRKAA1 group indirectly activates MYL2 by phosphorylation.
- MYL2 activates MYH9 group (MYH9, MYH11, MYH10, MYH14, MYL6B, MYL6, MYL9, 122903010 [MYL12], 122903011 [MYL12]).
- ACTB/ACTG1 binds SYNPO and ACTN1/ACTN4.
- MARVELD2 binds MARVELD2.
- MARVELD2 binds TJP1 and TUBAL3 group (TUBAL3, TUBA1A, TUBA1B, TUBA8, 122892570 [TUBA], 122897974 [TUBA], 122902333 [TUBA], 122903183 [TUBA], 122903185 [TUBA], 122918800 [TUBA]).
- TUBAL3 group activates CDC42/122901810 [CDC42].
- CDC42/122901810 [CDC42] activates WHAMM/WAS.
- WHAMM/WAS binds ACTR2 group and ACTB/ACTG1.
- ACTR2 group binds ACTB/ACTG1.
- TJP1 binds TUBAL3 group.
- F11R binds F11R.
- F11R binds AFDN.
- AFDN binds TJP1/TJP2 and RAP1A.
- RAP1A indirectly activates ITGB1.
- TJP1/TJP2 binds RAPGEF2.
- RAPGEF2 activates RAP2C/122893155 [RAP2C].
- RAP2C/122893155 [RAP2C] inhibits RHOA.
- F11R binds RAPGEF6 and TJP1/TJP2.
- RAPGEF6 activates RAP1A.

[Genes]
- CLDN23 (122889126): claudin-23 [K06087]
- 122889145: putative claudin-24 [K06087]
- 122889146: claudin-22-like [K06087]
- MAP3K1 (122889387): mitogen-activated protein kinase kinase kinase 1 [K04416; EC 2.7.11.25]
- MAPK10 (122889452): mitogen-activated protein kinase 10 isoform X1 [K04440; EC 2.7.11.24]
- RAPGEF2 (122889517): rap guanine nucleotide exchange factor 2 isoform X1 [K08018]
- PPP2R2B (122889649): serine/threonine-protein phosphatase 2A 55 kDa regulatory subunit B beta isoform isoform X1 [K04354]
- GATA4 (122889703): transcription factor GATA-4 isoform X1 [K09183]
- PPP2R2A (122889741): serine/threonine-protein phosphatase 2A 55 kDa regulatory subunit B alpha isoform isoform X1 [K04354]
- 122889845: LOW QUALITY PROTEIN: rho GTPase-activating protein 17-like [K20638]
- PPP2CB (122889911): serine/threonine-protein phosphatase 2A catalytic subunit beta isoform [K04382; EC 3.1.3.16]
- PPP2R2C (122890558): protein phosphatase 2, regulatory subunit B, gamma isoform X1 [K04354]
- MYH9 (122891157): myosin-9 [K10352]
- PRKAG1 (122891254): 5'-AMP-activated protein kinase subunit gamma-1 isoform X1 [K07200]
- 122891679: serine/threonine-protein phosphatase 2A catalytic subunit alpha isoform isoform X1 [K04382; EC 3.1.3.16]
- TUBAL3 (122891693): LOW QUALITY PROTEIN: tubulin alpha chain-like 3 [K07374]
- HSPA4 (122891763): heat shock 70 kDa protein 4 [K09489]
- MYL6B (122891826): myosin light chain 6B isoform X1 [K12751]
- MYL6 (122891827): myosin light polypeptide 6 isoform X1 [K12751]
- PARD3 (122892009): partitioning defective 3 homolog isoform X1 [K04237]
- RAPGEF6 (122892028): rap guanine nucleotide exchange factor 6 isoform X1 [K08020]
- CDK4 (122892356): cyclin-dependent kinase 4 isoform X1 [K02089; EC 2.7.11.22]
- ITGB1 (122892401): integrin beta-1 [K05719]
- YBX3 (122892486): Y-box-binding protein 3 isoform X1 [K06099]
- TUBA1A (122892569): tubulin alpha-1A chain [K07374]
- 122892570: tubulin alpha-1C chain [K07374]
- TUBA1B (122892581): tubulin alpha-1B chain [K07374]
- TUBA8 (122892638): tubulin alpha-8 chain [K07374]
- 122893155: Ras-related protein Rap-2C [K07839]
- TJP1 (122893355): tight junction protein ZO-1 isoform X1 [K05701]
- ACTN1 (122893645): alpha-actinin-1 isoform X1 [K05699]
- PALS1 (122893966): protein PALS1 isoform X1 [K06091]
- SYNPO (122893974): synaptopodin isoform X1 [K21112]
- NEDD4 (122894156): E3 ubiquitin-protein ligase NEDD4 isoform X1 [K10591; EC 2.3.2.26]
- CGNL1 (122894160): cingulin-like protein 1 isoform X1 [K21110]
- RAB8B (122894455): ras-related protein Rab-8B [K07902]
- WHAMM (122894693): WASP homolog-associated protein with actin, membranes and microtubules [K20479]
- PRKAA1 (122894750): 5'-AMP-activated protein kinase catalytic subunit alpha-1 isoform X1 [K07198; EC 2.7.11.31]
- CLDN6 (122895283): claudin-6 [K06087]
- CLDN15 (122895325): claudin-15 isoform X1 [K06087]
- CLDN9 (122895521): claudin-9 [K06087]
- CLDN4 (122895571): claudin-4 [K06087]
- CLDN3 (122895583): claudin-3 [K06087]
- MYH11 (122895602): myosin-11 isoform X1 [K10352]
- MICALL2 (122895618): MICAL-like protein 2 isoform X1 [K21068]
- ARPC1B (122895772): actin-related protein 2/3 complex subunit 1B [K05757]
- ARPC1A (122895775): actin-related protein 2/3 complex subunit 1A [K05757]
- ARHGAP17 (122895830): rho GTPase-activating protein 17 isoform X1 [K20638]
- RAC1 (122895963): ras-related C3 botulinum toxin substrate 1 isoform X1 [K04392]
- ACTB (122895995): actin, cytoplasmic 1 [K05692]
- DLG3 (122896321): disks large homolog 3 isoform X1 [K21098]
- CLDN2 (122896405): claudin-2 [K06087]
- WAS (122896409): wiskott-Aldrich syndrome protein [K05747]
- RAP2C (122896431): ras-related protein Rap-2c isoform X1 [K07839]
- AMOT (122896439): angiomotin isoform X1 [K16819]
- 122896632: Y-box-binding protein 3-like [K06099]
- 122896633: Y-box-binding protein 3-like [K06099]
- CLDN34 (122896718): claudin-34 [K06087]
- MSN (122897680): moesin [K05763]
- 122897974: tubulin alpha-4A chain [K07374]
- CLDN19 (122898676): claudin-19 [K06087]
- PRKCZ (122899350): protein kinase C zeta type isoform X1 [K18952; EC 2.7.11.13]
- CDC42 (122899548): cell division control protein 42 homolog isoform X1 [K04393]
- PRKAA2 (122900018): 5'-AMP-activated protein kinase catalytic subunit alpha-2 isoform X1 [K07198; EC 2.7.11.31]
- JUN (122900023): transcription factor AP-1 [K04448]
- PATJ (122900033): inaD-like protein isoform X1 [K06092]
- PRKACB (122900129): cAMP-dependent protein kinase catalytic subunit beta isoform X1 [K04345; EC 2.7.11.11]
- RAP1A (122900324): ras-related protein Rap-1A [K04353]
- PRKAB2 (122900404): 5'-AMP-activated protein kinase subunit beta-2 isoform X1 [K07199]
- CGN (122900510): cingulin isoform X1 [K06102]
- MAPK8 (122900866): mitogen-activated protein kinase 8 isoform X1 [K04440; EC 2.7.11.24]
- 122901196: LOW QUALITY PROTEIN: claudin-10-like [K06087]
- PPP2R2D (122901225): serine/threonine-protein phosphatase 2A 55 kDa regulatory subunit B delta isoform isoform X1 [K04354]
- PRKAG3 (122901740): 5'-AMP-activated protein kinase subunit gamma-3 [K07200]
- 122901810: cell division control protein 42 homolog [K04393]
- CLDN5 (122901998): claudin-5 [K06087]
- MYL2 (122902064): myosin regulatory light chain 2, ventricular/cardiac muscle isoform [K10351]
- MPP4 (122902196): MAGUK p55 subfamily member 4 [K21109]
- ARPC2 (122902297): actin-related protein 2/3 complex subunit 2 [K05758]
- 122902333: tubulin alpha-4A chain [K07374]
- AFDN (122902557): afadin isoform X1 [K05702]
- ACTR3 (122902719): actin-related protein 3 [K18584]
- PARD6G (122902788): partitioning defective 6 homolog gamma [K06093]
- NEDD4L (122902852): E3 ubiquitin-protein ligase NEDD4-like isoform X1 [K13305; EC 2.3.2.26]
- EZR (122902884): ezrin isoform X1 [K08007]
- ROCK1 (122902995): rho-associated protein kinase 1 isoform X1 [K04514; EC 2.7.11.39]
- 122903010: myosin regulatory light chain 12 [K12757]
- 122903011: myosin regulatory light chain 12 [K12757]
- CLDN20 (122903082): claudin-20 [K06087]
- 122903183: tubulin alpha-3 chain isoform X1 [K07374]
- 122903185: tubulin alpha-3 chain isoform X1 [K07374]
- NF2 (122903276): merlin isoform X1 [K16684]
- PRKAB1 (122903371): 5'-AMP-activated protein kinase subunit beta-1 [K07199]
- ARPC3 (122903441): actin-related protein 2/3 complex subunit 3 [K05756]
- SCRIB (122904243): protein scribble homolog isoform X1 [K16175]
- POPDC1 (122904260): blood vessel epicardial substance [K21108]
- CLDN12 (122904797): claudin-12 [K06087]
- CFTR (122905012): cystic fibrosis transmembrane conductance regulator isoform X1 [K05031; EC 5.6.1.6]
- PRKAG2 (122905216): 5'-AMP-activated protein kinase subunit gamma-2 isoform X1 [K07200]
- ACTR3B (122905225): actin-related protein 3B isoform X1 [K18584]
- ACTG1 (122905894): actin, cytoplasmic 2 [K05692]
- LLGL2 (122905987): LLGL scribble cell polarity complex component 2 isoform X1 [K06094]
- NHERF1 (122906012): Na(+)/H(+) exchange regulatory cofactor NHE-RF1 [K13365]
- MAP3K5 (122906270): mitogen-activated protein kinase kinase kinase 5 isoform X1 [K04426; EC 2.7.11.25]
- ERBB2 (122906299): receptor tyrosine-protein kinase erbB-2 [K05083; EC 2.7.10.1]
- CLDN7 (122906691): claudin-7 [K06087]
- MYH10 (122906748): myosin-10 isoform X1 [K10352]
- LLGL1 (122906866): lethal(2) giant larvae protein homolog 1 isoform X1 [K06094]
- 122906928: LOW QUALITY PROTEIN: E3 ubiquitin-protein ligase NEDD4-like [K13305; EC 2.3.2.26]
- 122906929: LOW QUALITY PROTEIN: E3 ubiquitin-protein ligase NEDD4-like [K13305; EC 2.3.2.26]
- 122906930: LOW QUALITY PROTEIN: E3 ubiquitin-protein ligase NEDD4-like [K13305; EC 2.3.2.26]
- CLDN10 (122907190): claudin-10 isoform X1 [K06087]
- RUNX1 (122908311): runt-related transcription factor 1 isoform X1 [K08367]
- TIAM1 (122908346): rho guanine nucleotide exchange factor TIAM1 isoform X1 [K05731]
- JAM2 (122908366): junctional adhesion molecule B [K06735]
- TJAP1 (122908539): tight junction-associated protein 1 isoform X1 [K06105]
- PRKCI (122908688): protein kinase C iota type isoform X1 [K06069; EC 2.7.11.13]
- CLDN1 (122908805): claudin-1 [K06087]
- DLG1 (122908825): disks large homolog 1 isoform X1 [K12076]
- HCLS1 (122908892): hematopoietic lineage cell-specific protein [K06106]
- CLDN18 (122908913): claudin-18 isoform X1 [K06087]
- AMOTL2 (122908926): angiomotin-like protein 2 [K06104]
- ARPC4 (122909226): actin-related protein 2/3 complex subunit 4 [K05755]
- MAGI1 (122909286): membrane-associated guanylate kinase, WW and PDZ domain-containing protein 1 isoform X1 [K05631]
- CACNA1D (122909338): voltage-dependent L-type calcium channel subunit alpha-1D isoform X1 [K04851]
- RHOA (122909429): transforming protein RhoA [K04513]
- RAB8A (122909639): ras-related protein Rab-8A [K07901]
- PRKACA (122909651): cAMP-dependent protein kinase catalytic subunit alpha [K04345; EC 2.7.11.11]
- ARHGEF18 (122909779): rho guanine nucleotide exchange factor 18 isoform X1 [K21066]
- MAP2K7 (122909795): dual specificity mitogen-activated protein kinase kinase 7 isoform X1 [K04431; EC 2.7.12.2]
- CRB3 (122909819): protein crumbs homolog 3 [K06090]
- TJP3 (122909879): tight junction protein ZO-3 isoform X1 [K06097]
- STK11 (122909957): serine/threonine-protein kinase STK11 isoform X1 [K07298; EC 2.7.11.1]
- IGSF5 (122910294): immunoglobulin superfamily member 5 [K06786]
- CLDN14 (122910298): claudin-14 [K06087]
- CLDN8 (122910335): claudin-8 [K06087]
- CLDN17 (122910336): claudin-17 [K06087]
- CLDN11 (122910481): claudin-11 [K06087]
- CLDN16 (122910516): LOW QUALITY PROTEIN: claudin-16 [K06087]
- 122910643: LOW QUALITY PROTEIN: actin-related protein 2/3 complex subunit 3-like [K05756]
- MARVELD3 (122911270): MARVEL domain-containing protein 3 isoform X1 [K21099]
- PARD6A (122911337): partitioning defective 6 homolog alpha isoform X1 [K06093]
- ACTN4 (122911641): alpha-actinin-4 isoform X1 [K05699]
- PPP2R1A (122911710): serine/threonine-protein phosphatase 2A 65 kDa regulatory subunit A alpha isoform [K03456]
- MYH14 (122911790): myosin-14 isoform X1 [K10352]
- SYMPK (122911927): symplekin [K06100]
- VASP (122911938): vasodilator-stimulated phosphoprotein [K06274]
- RDX (122912215): radixin isoform X1 [K05762]
- PPP2R1B (122912265): serine/threonine-protein phosphatase 2A 65 kDa regulatory subunit A beta isoform isoform X1 [K03456]
- JAM3 (122912449): junctional adhesion molecule C [K06785]
- AMOTL1 (122912475): angiomotin-like protein 1 isoform X1 [K06104]
- DLG2 (122912526): disks large homolog 2 isoform X1 [K12075]
- CTTN (122913262): src substrate cortactin isoform X1 [K06106]
- CCND1 (122913270): G1/S-specific cyclin-D1 [K04503]
- CLDN25 (122913973): putative claudin-25 [K06087]
- ROCK2 (122915310): rho-associated protein kinase 2 [K17388; EC 2.7.11.39]
- MAPK9 (122915651): mitogen-activated protein kinase 9 isoform X1 [K04440; EC 2.7.11.24]
- PARD6B (122915972): partitioning defective 6 homolog beta isoform X1 [K06093]
- SRC (122916091): proto-oncogene tyrosine-protein kinase Src isoform X1 [K05704; EC 2.7.10.2]
- MYL9 (122916104): myosin regulatory light polypeptide 9 [K12755]
- PCNA (122916241): proliferating cell nuclear antigen [K04802]
- PRKCE (122916358): protein kinase C epsilon type [K18050; EC 2.7.11.13]
- ACTR2 (122916541): actin-related protein 2 isoform X1 [K17260]
- ARPC5L (122917255): actin-related protein 2/3 complex subunit 5-like protein [K05754]
- EPB41L4B (122917365): band 4.1-like protein 4B isoform X1 [K21111]
- MPDZ (122917599): multiple PDZ domain protein isoform X1 [K06095]
- TJP2 (122917717): tight junction protein ZO-2 isoform X1 [K06098]
- 122918028: T-cell surface glycoprotein CD1 [K06448]
- 122918029: T-cell surface glycoprotein CD1 [K06448]
- 122918031: T-cell surface glycoprotein CD1 [K06448]
- 122918032: T-cell surface glycoprotein CD1 [K06448]
- 122918033: T-cell surface glycoprotein CD1 [K06448]
- 122918034: T-cell surface glycoprotein CD1 [K06448]
- 122918035: T-cell surface glycoprotein CD1 [K06448]
- RAB13 (122918225): ras-related protein Rab-13 isoform X1 [K06109]
- ARHGEF2 (122918282): rho guanine nucleotide exchange factor 2 isoform X1 [K12791]
- F11R (122918358): junctional adhesion molecule A isoform X1 [K06089]
- 122918582: actin-related protein 2/3 complex subunit 1A-like [K05757]
- ARPC5 (122918610): actin-related protein 2/3 complex subunit 5 [K05754]
- OCLN (122918780): occludin [K06088]
- 122918800: tubulin alpha-8 chain [K07374]
- MARVELD2 (122918802): MARVEL domain-containing protein 2 [K17291]
- CD1D (122918851): antigen-presenting glycoprotein CD1d [K06448]
- 122918868: T-cell surface glycoprotein CD1 [K06448]

[Compounds on the reference map, across all species]
Calcium cation

[Related pathways]
- Adherens junction; Regulation of actin cytoskeleton
